L-arginine biosynthesis in Conidiobolus coronatus NRRL 28638

Class: Amino-acid biosynthesis. Proteins placed by automatic annotation (unreviewed entries).

Sub-pathway: N(2)-acetyl-L-ornithine from L-glutamate
Step 1 of 4: amino-acid N-acetyltransferase (EC 2.3.1.1). Genes: CONCODRAFT_4285 (A0A137PD06)
  L-glutamate + acetyl-CoA = N-acetyl-L-glutamate + CoA + H(+) [RHEA:24292]
Step 1 of 4: amino-acid N-acetyltransferase (EC 2.3.1.1); glutamate N-acetyltransferase (EC 2.3.1.35). Genes: CONCODRAFT_78808 (A0A137P6C6)
  L-glutamate + acetyl-CoA = N-acetyl-L-glutamate + CoA + H(+) [RHEA:24292]
  N(2)-acetyl-L-ornithine + L-glutamate = N-acetyl-L-glutamate + L-ornithine [RHEA:15349]
Step 2 of 4: acetylglutamate kinase (EC 2.7.2.8). Genes: CONCODRAFT_19457 (A0A137NY19)
  N-acetyl-L-glutamate + ATP = N-acetyl-L-glutamyl 5-phosphate + ADP [RHEA:14629]

Not placed at a step:
Other members. Genes: CONCODRAFT_39089 (A0A137P6U5), CONCODRAFT_76596 (A0A137PJE8)
